Organism: Sphingomonas palmae. Proteins placed by automatic annotation (unreviewed entries).

Sub-pathway: L-histidine from 5-phospho-alpha-D-ribose 1-diphosphate
Step 1 of 9: ATP phosphoribosyltransferase (EC 2.4.2.17). Genes: hisG (SAMN05216382_1503, A0A1H7MHS7)
  1-(5-phospho-beta-D-ribosyl)-ATP + diphosphate = 5-phospho-alpha-D-ribose 1-diphosphate + ATP [RHEA:18473]
Step 2 of 9: phosphoribosyl-ATP diphosphatase (EC 3.6.1.31). Genes: hisE (SAMN05216382_1259, A0A1H7LKC6)
  1-(5-phospho-beta-D-ribosyl)-ATP + H2O = 1-(5-phospho-beta-D-ribosyl)-5'-AMP + diphosphate + H(+) [RHEA:22828]
Step 3 of 9: phosphoribosyl-AMP cyclohydrolase (EC 3.5.4.19); phosphoribosyl-ATP diphosphatase (EC 3.6.1.31). Genes: hisI (SAMN05216382_0404, A0A1H7H659)
  1-(5-phospho-beta-D-ribosyl)-5'-AMP + H2O = 1-(5-phospho-beta-D-ribosyl)-5-[(5-phospho-beta-D-ribosylamino)methylideneamino]imidazole-4-carboxamide [RHEA:20049]
  1-(5-phospho-beta-D-ribosyl)-ATP + H2O = 1-(5-phospho-beta-D-ribosyl)-5'-AMP + diphosphate + H(+) [RHEA:22828]
Step 4 of 9: 1-(5-phosphoribosyl)-5-[(5-phosphoribosylamino)methylideneamino]imidazole-4-carboxamide isomerase (EC 5.3.1.16). Genes: hisA (SAMN05216382_1256, A0A1H7LLA3)
  1-(5-phospho-beta-D-ribosyl)-5-[(5-phospho-beta-D-ribosylamino)methylideneamino]imidazole-4-carboxamide = 5-[(5-phospho-1-deoxy-D-ribulos-1-ylimino)methylamino]-1-(5-phospho-beta-D-ribosyl)imidazole-4-carboxamide [RHEA:15469]
Step 5 of 9: imidazole glycerol-phosphate synthase (EC 4.3.2.10). Genes: hisF (SAMN05216382_1257, A0A1H7LJV7)
  5-[(5-phospho-1-deoxy-D-ribulos-1-ylimino)methylamino]-1-(5-phospho-beta-D-ribosyl)imidazole-4-carboxamide + L-glutamine = D-erythro-1-(imidazol-4-yl)glycerol 3-phosphate + 5-amino-1-(5-phospho-beta-D-ribosyl)imidazole-4-carboxamide + L-glutamate + H(+) [RHEA:24793]
Step 5 of 9: imidazole glycerol-phosphate synthase (EC 4.3.2.10); glutaminase (EC 3.5.1.2). Genes: hisH (SAMN05216382_1255, A0A1H7LK66)
  5-[(5-phospho-1-deoxy-D-ribulos-1-ylimino)methylamino]-1-(5-phospho-beta-D-ribosyl)imidazole-4-carboxamide + L-glutamine = D-erythro-1-(imidazol-4-yl)glycerol 3-phosphate + 5-amino-1-(5-phospho-beta-D-ribosyl)imidazole-4-carboxamide + L-glutamate + H(+) [RHEA:24793]
  L-glutamine + H2O = L-glutamate + NH4(+) [RHEA:15889]
Step 6 of 9: imidazoleglycerol-phosphate dehydratase (EC 4.2.1.19). Genes: hisB (SAMN05216382_1254, A0A1H7LJY8)
  D-erythro-1-(imidazol-4-yl)glycerol 3-phosphate = 3-(imidazol-4-yl)-2-oxopropyl phosphate + H2O [RHEA:11040]
Step 7 of 9: histidinol-phosphate transaminase (EC 2.6.1.9). Genes: hisC (SAMN05216382_2450, A0A1H7S7Y2)
  L-histidinol phosphate + 2-oxoglutarate = 3-(imidazol-4-yl)-2-oxopropyl phosphate + L-glutamate [RHEA:23744]
Step 9 of 9: histidinol dehydrogenase (EC 1.1.1.23). Genes: hisD (SAMN05216382_1504, A0A1H7MJ56)
  L-histidinol + 2 NAD(+) + H2O = L-histidine + 2 NADH + 3 H(+) [RHEA:20641]

Pathway: L-histidine biosynthesis (amino-acid biosynthesis) in Sphingomonas palmae.
